MapMan bin: RNA biosynthesis > RNA polymerase II-dependent transcription > transcription co-activation > MEDIATOR complex > head module > component MED22
Species: Vaccinium macrocarpon
Database: MapMan bin assignment (PLAZA 5.0)
Identifier: 15.3.4.4.1.8
Parent bin: RNA biosynthesis > RNA polymerase II-dependent transcription > transcription co-activation > MEDIATOR complex > head module

Genes assigned to this bin (1):
- vmacro06089
